XMP biosynthesis via de novo pathway in Amycolatopsis echigonensis

Class: Purine metabolism. Proteins placed by automatic annotation (unreviewed entries).

Sub-pathway: XMP from IMP
Step 1 of 1: IMP dehydrogenase (EC 1.1.1.205). Genes: guaB (ATK30_2810, A0A2N3WDS5)
  IMP + NAD(+) + H2O = XMP + NADH + H(+) [RHEA:11708]
